AGORA2 Megamonas funiformis YIT 11815: Inositol phosphate metabolism
Organism: Megamonas funiformis YIT 11815
6 reactions and 5 genes.
Reactions are grouped by the subsystem they have in other AGORA2 strains.

- myo-inositol + NAD+ → 2-Inosose + H+ + NADH in the cytoplasm. inositol 2 dehydrogenase (EC 1.1.1.18), encoded by g.27486.CDS.1518. MetaNetX MNXR3109.
- 2-Inosose → D-2,3-Diketo 4-deoxy-epi-inositol + H2O in the cytoplasm. 2-Inosose dehydratase (EC 4.2.1.44), encoded by g.27486.CDS.1101. MetaNetX MNXR73960.
- D-2,3-Diketo 4-deoxy-epi-inositol + H2O → 2-deoxy-5-keto-D-gluconic acid + H+ in the cytoplasm. D-2,3-Diketo 4-deoxy-epi-inositol dehydratase (EC 3.7.1), encoded by g.27486.CDS.1089. MetaNetX MNXR87216.
- 5-Deoxy glucuronic acid ⇌ 2-deoxy-5-keto-D-gluconic acid in the cytoplasm. 5-deoxy-glucuronate isomerase (EC 5.3.1.-) (EC 5.3.1.30), encoded by g.27486.CDS.1647. MetaNetX MNXR18179.
- ATP + 2-deoxy-5-keto-D-gluconic acid → ADP + 6-phosphonato-5-dehydro-2-deoxy-D-gluconate(3-) + H+ in the cytoplasm. 2-Deoxy-5-Keto-D-gluconate kinase (EC 2.7.1.92), encoded by g.27486.CDS.1711 and g.27486.CDS.1647. MetaNetX MNXR8291.
- D-2,3-Diketo 4-deoxy-epi-inositol + H2O → 5-Deoxy glucuronic acid + H+ in the cytoplasm. D-2,3-Dikety 4-deoxy-epi-inisitol dehydratase (EC 3.7.1.22), encoded by g.27486.CDS.1089. MetaNetX MNXR75503.

Genes: g.27486.CDS.1101, g.27486.CDS.1647, g.27486.CDS.1711, g.27486.CDS.1089, g.27486.CDS.1518